Pathway: Starch and sucrose metabolism - Paenibacillus mucilaginosus KNP414
KEGG pathway pms00500
Organism: Paenibacillus mucilaginosus KNP414 (Prokaryotes > Bacteria > Bacilli > Paenibacillus)
The steps and any description are KEGG's general ones. This genome's genes are matched to them by orthology.
Class: Metabolism > Carbohydrate metabolism

Glycogen biosynthesis, glucose-1P => glycogen/starch (module M00854, complete in this genome):
1) D-Glucose 1-phosphate => UDP-glucose. UTP + D-Glucose 1-phosphate <=> Diphosphate + UDP-glucose (R00289, EC 2.7.7.9). Catalysed by UTP--glucose-1-phosphate uridylyltransferase: gtaB2 (KNP414_03882), gtaB (KNP414_00944), gtaB4 (KNP414_06741), gtaB3 (KNP414_06731).
2) UDP-glucose => Amylose. Reaction R00292. No gene is listed for this step.
3) From the substrate of step 1: D-Glucose 1-phosphate => ADP-glucose. ATP + D-Glucose 1-phosphate <=> Diphosphate + ADP-glucose (R00948, EC 2.7.7.27). Catalysed by glucose-1-phosphate adenylyltransferase: glgC (KNP414_02860), KNP414_02861, KNP414_07288.
4) ADP-glucose => Amylose. ADP-glucose + Amylose <=> ADP + Amylose (R02421, EC 2.4.1.21). Catalysed by starch synthase: glgA (KNP414_02862).
5) Amylose <=> Starch (R02110, EC 2.4.1.18). Catalysed by 1,4-alpha-glucan branching enzyme: glgB (KNP414_02859); 1,4-alpha-glucan branching enzyme: KNP414_00757.

Glycogen degradation, glycogen => glucose-6P (module M00855, partly present):
1) Starch => D-Glucose 1-phosphate. Starch + Orthophosphate <=> Amylose + D-Glucose 1-phosphate (R02111, EC 2.4.1.1). Catalysed by glycogen phosphorylase: KNP414_03628; pullulanase: KNP414_07223.
2) D-Glucose 1-phosphate <=> D-Glucose 6-phosphate (R08639, EC 5.4.2.2). Catalysed by phosphoglucomutase: pgcA (KNP414_00081).

Further reactions:
D-Glucose 1-phosphate => CDP-glucose. CTP + D-Glucose 1-phosphate <=> Diphosphate + CDP-glucose (R00956, EC 2.7.7.33). Catalysed by glucose-1-phosphate cytidylyltransferase: KNP414_05077.
D-Glucose => D-Glucose 6-phosphate. ATP + D-Glucose <=> ADP + D-Glucose 6-phosphate (R00299, EC 2.7.1.2). Catalysed by glucokinase: KNP414_01507, KNP414_00206, KNP414_06216.
beta-D-Glucose 1-phosphate <=> D-Glucose 6-phosphate (R11310, EC 5.4.2.6). Catalysed by beta-phosphoglucomutase: KNP414_02110.
D-Glucose 6-phosphate <=> D-Fructose 6-phosphate (R00771, EC 5.3.1.9). Catalysed by glucose-6-phosphate isomerase: pgi (KNP414_00666).
alpha,alpha-Trehalose => alpha,alpha'-Trehalose 6-phosphate. alpha,alpha-Trehalose + Protein N(pi)-phospho-L-histidine <=> alpha,alpha'-Trehalose 6-phosphate + Protein histidine (R02780, EC 2.7.1.201). Catalysed by sugar PTS system EIIA component: KNP414_06661.
Cellulose => Cellobiose. Cellulose + H2O <=> Cellulose + Cellobiose (R02886, EC 3.2.1.91). Catalysed by cellulose 1,4-beta-cellobiosidase: KNP414_06149.
Cellobiose => D-Glucose. Cellobiose + H2O <=> 2 D-Glucose (R00306, EC 3.2.1.21). Catalysed by beta-glucosidase: KNP414_04223, bglB (KNP414_01382), KNP414_01385, KNP414_01844, KNP414_05526, gluA (KNP414_03467); beta-glucosidase: KNP414_03656, bglA (KNP414_03345), KNP414_03863.
6-Phospho-beta-D-glucosyl-(1,4)-D-glucose => D-Glucose 6-phosphate + D-Glucose. 6-Phospho-beta-D-glucosyl-(1,4)-D-glucose + H2O <=> D-Glucose + D-Glucose 6-phosphate (R00839, EC 3.2.1.86). Catalysed by 6-phospho-beta-glucosidase: bglC (KNP414_02540).
Cellulose => Cellodextrin. Cellulose + H2O <=> Cellulose + Cellodextrin (R11307, EC 3.2.1.4). Catalysed by endoglucanase: KNP414_01469, KNP414_06148, KNP414_01876, KNP414_04222, KNP414_04220, KNP414_04637, KNP414_05227.
Cellodextrin => Cellobiose + D-Glucose. Cellodextrin + (n-2) H2O <=> (n-2) D-Glucose + Cellobiose (R02887, EC 3.2.1.21). Catalysed by beta-glucosidase: KNP414_04223, bglB, KNP414_01385, KNP414_01844, KNP414_05526, gluA; beta-glucosidase: KNP414_03656, bglA, KNP414_03863.
Cellodextrin <=> Cellobiose (R11308, EC 3.2.1.4, 3.2.1.91). Catalysed by endoglucanase: KNP414_01469, KNP414_06148, KNP414_01876, KNP414_04222, KNP414_04220, KNP414_04637, KNP414_05227; cellulose 1,4-beta-cellobiosidase: KNP414_06149.
Starch => D-Glucose. Starch + H2O <=> D-Glucose + Starch (R01790, EC 3.2.1.3). Catalysed by glucoamylase: KNP414_01544.
Starch <=> Dextrin + Maltose (R02112, EC 3.2.1.1, 3.2.1.133, 3.2.1.2). Catalysed by alpha-amylase: KNP414_03939, KNP414_01446; beta-amylase: KNP414_01451; cyclomaltodextrinase / maltogenic alpha-amylase / neopullulanase: nplT (KNP414_07474), KNP414_04471, KNP414_02633.
Maltose => D-Glucose. Maltose + H2O <=> 2 D-Glucose (R00028, EC 3.2.1.20). Catalysed by alpha-glucosidase: KNP414_02269, malL2 (KNP414_03097).
Maltose => Maltose 6'-phosphate. Protein N(pi)-phospho-L-histidine + Maltose <=> Protein histidine + Maltose 6'-phosphate (R04111, EC 2.7.1.208). Catalysed by sugar PTS system EIIA component: KNP414_06661.
Dextrin => D-Glucose. Dextrin + H2O <=> D-Glucose + Dextrin (R01791, EC 3.2.1.10, 3.2.1.3). Catalysed by glucoamylase: KNP414_01544; oligo-1,6-glucosidase: malL (KNP414_02140), malL3 (KNP414_05337), malL4 (KNP414_07386).
Cyclomaltodextrin => Maltodextrin. Cyclomaltodextrin + H2O <=> Maltodextrin (R03122, EC 3.2.1.54). Catalysed by cyclomaltodextrinase / maltogenic alpha-amylase / neopullulanase: nplT, KNP414_04471, KNP414_02633.
Maltodextrin => Maltose. Maltodextrin + H2O <=> Maltose (R11262, EC 3.2.1.1, 3.2.1.133, 3.2.1.2). Catalysed by alpha-amylase: KNP414_03939, KNP414_01446; beta-amylase: KNP414_01451; cyclomaltodextrinase / maltogenic alpha-amylase / neopullulanase: nplT, KNP414_04471, KNP414_02633.
Sucrose => D-Glucose + D-Fructose. Sucrose + H2O <=> D-Fructose + D-Glucose (R00801, EC 3.2.1.10, 3.2.1.20, 3.2.1.26). Catalysed by oligo-1,6-glucosidase: malL, malL3, malL4; alpha-glucosidase: KNP414_02269, malL2; beta-fructofuranosidase: KNP414_03600, KNP414_01968.
D-Fructose => D-Fructose 6-phosphate. ATP + D-Fructose <=> ADP + D-Fructose 6-phosphate (R00760, EC 2.7.1.4). Catalysed by fructokinase: KNP414_01460.
Sucrose 6-phosphate => D-Fructose + D-Glucose 6-phosphate. Sucrose 6-phosphate + H2O <=> D-Fructose + D-Glucose 6-phosphate (R03921, EC 3.2.1.26). Catalysed by beta-fructofuranosidase: KNP414_03600, KNP414_01968.
Dextran <=> Isomaltose (R11309, EC 3.2.1.11). Catalysed by dextranase: KNP414_02144, KNP414_02146.
Isomaltose => D-Glucose. Isomaltose + H2O <=> alpha-D-Glucose + D-Glucose (R01718, EC 3.2.1.10). Catalysed by oligo-1,6-glucosidase: malL, malL3, malL4.
Levan <=> Levanbiose (R11311, EC 3.2.1.65). Catalysed by levanase: KNP414_01969.
beta-D-Glucoside => D-Glucose. beta-D-Glucoside + H2O <=> D-Glucose + ROH (R03527, EC 3.2.1.21). Catalysed by beta-glucosidase: KNP414_04223, bglB, KNP414_01385, KNP414_01844, KNP414_05526, gluA; beta-glucosidase: KNP414_03656, bglA, KNP414_03863.

Modules complete in this genome:
Glycogen biosynthesis, glucose-1P => glycogen/starch (M00854)
